Organism: Aequoribacter fuscus. Proteins placed by automatic annotation (unreviewed entries).

Other members. Genes: IMCC3088_1689 (F3L2C2)

Pathway: protein glycosylation (protein modification) in Aequoribacter fuscus.
